# Cellular respiration > oxidative phosphorylation > cytochrome c > CCM cytochrome c maturation system (system I) > apocytochrome-heme assembly complex > component CcmH

Organism: Capsicum annuum
Source: MapMan bin assignment (PLAZA 5.0)

Genes assigned to this bin (1):
- CAN.G438.30

Identifier: 2.4.4.2.3.3
Parent bin: Cellular respiration > oxidative phosphorylation > cytochrome c > CCM cytochrome c maturation system (system I) > apocytochrome-heme assembly complex
